Biotin biosynthesis in Thermus arciformis

Class: Cofactor biosynthesis. Proteins placed by automatic annotation (unreviewed entries).

Member: 8-amino-7-oxononanoate synthase (EC 2.3.1.47). Genes: SAMN04488243_1203 (A0A1G7HJ53)
  6-carboxyhexanoyl-[ACP] + L-alanine + H(+) = (8S)-8-amino-7-oxononanoate + holo-[ACP] + CO2 [RHEA:42288]
